# Butanoate metabolism - Rhopilema esculentum
KEGG pathway res00650
Organism: Rhopilema esculentum (Eukaryotes > Animals > other Eumetazoa > Cnidarians)
Genes are placed on KEGG's reference pathway by orthology. The organism may not use every step.
Only part of this genome's gene assignments is listed here.
Class: Metabolism > Carbohydrate metabolism

Ketone body biosynthesis, acetyl-CoA => acetoacetate/3-hydroxybutyrate/acetone (module M00088, partly present):
1. Acetyl-CoA <=> Acetoacetyl-CoA. 2 Acetyl-CoA <=> CoA + Acetoacetyl-CoA (R00238, EC 2.3.1.9). Catalysed by acetyl-CoA C-acetyltransferase: 135685082, 135685835.
2. Acetoacetyl-CoA + Acetyl-CoA => (S)-3-Hydroxy-3-methylglutaryl-CoA. (S)-3-Hydroxy-3-methylglutaryl-CoA + CoA <=> Acetyl-CoA + H2O + Acetoacetyl-CoA (R01978, EC 2.3.3.10). Catalysed by hydroxymethylglutaryl-CoA synthase: 135695135.
3. (S)-3-Hydroxy-3-methylglutaryl-CoA => Acetoacetate + Acetyl-CoA. (S)-3-Hydroxy-3-methylglutaryl-CoA <=> Acetyl-CoA + Acetoacetate (R01360, EC 4.1.3.4). Catalysed by hydroxymethylglutaryl-CoA lyase: 135690095.
4. Acetoacetate <=> (R)-3-Hydroxybutanoate. Reaction R01361.
5. From the product of step 3: Acetoacetate => Acetone. Reaction R01366.

GABA (gamma-Aminobutyrate) shunt (module M00027, partly present):
1. L-Glutamate => 4-Aminobutanoate. Reaction R00261.
2. 4-Aminobutanoate <=> Succinate semialdehyde. 4-Aminobutanoate + 2-Oxoglutarate <=> Succinate semialdehyde + L-Glutamate (R01648, EC 2.6.1.19). Catalysed by 4-aminobutyrate aminotransferase / (S)-3-amino-2-methylpropionate transaminase: 135692251, 135692252.
3. Succinate semialdehyde => Succinate. Succinate semialdehyde + NAD+ + H2O <=> Succinate + NADH + H+ (R00713, EC 1.2.1.24). Catalysed by succinate-semialdehyde dehydrogenase: 135684394, 135684753.

Further reactions:
  Acetoacetate <=> Acetoacetyl-CoA. Succinyl-CoA + Acetoacetate <=> Succinate + Acetoacetyl-CoA (R00410, EC 2.8.3.5). Catalysed by 3-oxoacid CoA-transferase: 135694566.
  Acetoacetate => Acetoacetyl-CoA. ATP + Acetoacetate + CoA <=> AMP + Diphosphate + Acetoacetyl-CoA (R01357, EC 6.2.1.16). Catalysed by acetoacetyl-CoA synthetase: 135683285.
  Pyruvate => (S)-2-Acetolactate. (S)-2-Acetolactate + CO2 <=> 2 Pyruvate (R00226, EC 2.2.1.6). Catalysed by acetolactate synthase I/II/III large subunit: 135690265.
  Butanoyl-CoA => Crotonoyl-CoA. Butanoyl-CoA + FAD <=> FADH2 + Crotonoyl-CoA (R01175, EC 1.3.8.1). Catalysed by butyryl-CoA dehydrogenase: 135683819.
  Crotonoyl-CoA <=> (S)-3-Hydroxybutanoyl-CoA. (S)-3-Hydroxybutanoyl-CoA <=> Crotonoyl-CoA + H2O (R03026, EC 4.2.1.17). Catalysed by enoyl-CoA hydratase: 135691636; enoyl-CoA hydratase / long-chain 3-hydroxyacyl-CoA dehydrogenase: 135688755.
  (S)-3-Hydroxybutanoyl-CoA <=> Acetoacetyl-CoA. (S)-3-Hydroxybutanoyl-CoA + NAD+ <=> Acetoacetyl-CoA + NADH + H+ (R01975, EC 1.1.1.35). Catalysed by 3-hydroxyacyl-CoA dehydrogenase: 135693799, 135693800.
  2-Oxoglutarate => 2-Hydroxyglutarate. 2-Hydroxyglutarate + FAD <=> 2-Oxoglutarate + FADH2 (R03534, EC 1.1.99.2). Catalysed by 2-hydroxyglutarate dehydrogenase: 135689814.
